Psychrobacter_glaciei_S33_bc28__testmultiplegenomes_RAST_fbamodel_SEED_model (TheMEMOLab/SalmonMicrobialGenomeAtlas_SMGA): Pantothenate and CoA biosynthesis
Organism: Psychrobacter glaciei
12 reactions and 7 genes.
The model file names no subsystems; reactions are grouped by the subsystem or pathway that their identifiers have in BiGG, VMH, KEGG or MetaCyc, so a group may be only a fragment of its pathway.

- ATP + PAN => ADP + H+ + 4-phosphopantothenate in the cytosol_0. ATP:pantothenate 4'-phosphotransferase (EC 2.7.1.33), encoded by Psychrobacter_glaciei_S33_bc28__testmultiplegenomes.RAST.CDS.2174.
- CTP + L-Cysteine + 4-phosphopantothenate => PPi + CMP + 2 H+ + (R)-4'-Phosphopantothenoyl-L-cysteine in the cytosol_0. 4 Phosphopantothenate L cysteine ligase (EC 6.3.2.5), encoded by Psychrobacter_glaciei_S33_bc28__testmultiplegenomes.RAST.CDS.1332.
- H+ + (R)-4'-Phosphopantothenoyl-L-cysteine => CO2 + Phosphopantetheine in the cytosol_0. N-[(R)-4'-Phosphopantothenoyl]-L-cysteine carboxy-lyase (EC 4.1.1.36), encoded by Psychrobacter_glaciei_S33_bc28__testmultiplegenomes.RAST.CDS.1332.
- ATP + Phosphopantetheine => PPi + Dephospho-CoA in the cytosol_0. ATP:pantetheine-4'-phosphate adenylyltransferase (EC 2.7.7.3), encoded by Psychrobacter_glaciei_S33_bc28__testmultiplegenomes.RAST.CDS.2193.
- ATP + Dephospho-CoA => ADP + CoA + H+ in the cytosol_0. ATP:dephospho-CoA 3'-phosphotransferase (EC 2.7.1.24), encoded by Psychrobacter_glaciei_S33_bc28__testmultiplegenomes.RAST.CDS.1825.
- apo-ACP + Phosphopantetheine + 2 H+ => H2O + ACP in the cytosol_0. [Acyl-carrier-protein] 4'-pantetheine-phosphohydrolase (EC 3.1.4.14), encoded by unknown gene.
- ATP + L-Cysteine + 4-phosphopantothenate => PPi + AMP + 2 H+ + (R)-4'-Phosphopantothenoyl-L-cysteine in the cytosol_0. 4 Phosphopantothenate L cysteine ligase (EC 6.3.2.5, 6.3.2.51), encoded by Psychrobacter_glaciei_S33_bc28__testmultiplegenomes.RAST.CDS.1332.
- ATP + N-Pantothenoylcysteine => ADP + H+ + (R)-4'-Phosphopantothenoyl-L-cysteine in the cytosol_0. ATP:pantothenate 4'-phosphotransferase (EC 2.7.1.33), encoded by Psychrobacter_glaciei_S33_bc28__testmultiplegenomes.RAST.CDS.2174.
- ATP + Pantetheine => ADP + H+ + Phosphopantetheine in the cytosol_0. ATP:pantothenate 4'-phosphotransferase (EC 2.7.1.33, 2.7.1.34), encoded by Psychrobacter_glaciei_S33_bc28__testmultiplegenomes.RAST.CDS.2174.
- NADPH + H+ + ALCTT <=> NADP + 2,3-Dihydroxy-isovalerate in the cytosol_0. 2,3-Dihydroxy-3-methylbutanoate:NADP+ oxidoreductase (isomerizing) (EC 1.1.1.86), encoded by Psychrobacter_glaciei_S33_bc28__testmultiplegenomes.RAST.CDS.2444.
- 2,3-Dihydroxy-isovalerate => H2O + 3-Methyl-2-oxobutanoate in the cytosol_0. 2,3-Dihydroxy-3-methylbutanoate hydro-lyase (EC 4.2.1.9), encoded by Psychrobacter_glaciei_S33_bc28__testmultiplegenomes.RAST.CDS.557.
- H2O + 3-Methyl-2-oxobutanoate + 5-10-Methylenetetrahydrofolate <=> Tetrahydrofolate + 2-Dehydropantoate in the cytosol_0. 5 10 Methylenetetrahydrofolate 3 methyl 2 oxobutanoate hydroxymethyltransferase (EC 2.1.2.11), encoded by Psychrobacter_glaciei_S33_bc28__testmultiplegenomes.RAST.CDS.1906.

Genes: Psychrobacter_glaciei_S33_bc28__testmultiplegenomes.RAST.CDS.1332, Psychrobacter_glaciei_S33_bc28__testmultiplegenomes.RAST.CDS.557, Psychrobacter_glaciei_S33_bc28__testmultiplegenomes.RAST.CDS.1825, Psychrobacter_glaciei_S33_bc28__testmultiplegenomes.RAST.CDS.2193, Psychrobacter_glaciei_S33_bc28__testmultiplegenomes.RAST.CDS.2174, Psychrobacter_glaciei_S33_bc28__testmultiplegenomes.RAST.CDS.1906, Psychrobacter_glaciei_S33_bc28__testmultiplegenomes.RAST.CDS.2444